1944635.3 (emmamglass/ProbioticsAndWomensHealth): Glutathione metabolism
Organism: Sutterella seckii
5 reactions and 3 genes.
The model file names no subsystems; reactions are grouped by the subsystem or pathway that their identifiers have in BiGG, VMH, KEGG or MetaCyc, so a group may be only a fragment of its pathway.
Gene identifiers with a prefix, such as sutk:FG381_04465, appear to be sequence matches in KEGG and can belong to other species.

- R-S-Glutathione + H2O ⇌ R-S-Cysteinylglycine + L-Glutamate in the cytosol. (5-Glutamyl)-peptide:amino-acid 5-glutamyltransferase (EC 2.3.2.2), encoded by sutk:FG381_04465.
- H2O + GSH ⇌ L-Glutamate + Cys-Gly in the cytosol. Glutathione Gamma-Glutamylaminopeptidase (EC 2.3.2.2, 3.4.19.13), encoded by sutk:FG381_04465.
- Cys-Gly + H2O ⇌ L-Cysteine + Glycine in the cytosol. L-cysteinylglycine dipeptidase (EC 3.4.11.1, 3.4.11.2, 3.4.11.23), encoded by hmr:Hipma_0440 or sutk:FG381_06620.
- R-S-Cysteinylglycine + H2O ⇌ R-S-Alanine + Glycine in the cytosol. Cytosol Aminopeptidase (EC 3.4.11.1, 3.4.11.2, 3.4.11.23), encoded by hmr:Hipma_0440 or sutk:FG381_06620.
- L-Amino acid + GSH ⇌ (5-L-Glutamyl)-L-amino acid + Cys-Gly in the cytosol. Glutathione:L-Amino-Acid 5-Glutamyltransferase (EC 2.3.2.2), encoded by sutk:FG381_04465.

Genes: hmr:Hipma_0440, sutk:FG381_06620, sutk:FG381_04465